Pyridoxine 5'-phosphate biosynthesis in Simplicispira metamorpha

Class: Cofactor biosynthesis. Proteins placed by automatic annotation (unreviewed entries).

Sub-pathway: pyridoxine 5'-phosphate from D-erythrose 4-phosphate
Step 3 of 5: phosphoserine transaminase (EC 2.6.1.52). Genes: serC (EV674_12138, A0A4R2N5A7)
  O-phospho-L-serine + 2-oxoglutarate = 3-phosphooxypyruvate + L-glutamate [RHEA:14329]
  4-(phosphooxy)-L-threonine + 2-oxoglutarate = (R)-3-hydroxy-2-oxo-4-phosphooxybutanoate + L-glutamate [RHEA:16573]
Step 5 of 5: pyridoxine 5'-phosphate synthase (EC 2.6.99.2). Genes: pdxJ (EV674_11092, A0A4R2NAE6)
  3-amino-2-oxopropyl phosphate + 1-deoxy-D-xylulose 5-phosphate = pyridoxine 5'-phosphate + phosphate + 2 H2O + H(+) [RHEA:15265]
